Organism: Daucus carota
Source: MapMan bin assignment (PLAZA 5.0)

Genes assigned to this bin (3):
- DCAR_014288
- DCAR_014289
- DCAR_014795

MapMan bin: Nutrient uptake > nitrogen assimilation > nitrate assimilation > nitrate reductase
Identifier: 25.1.3.1
Parent bin: Nutrient uptake > nitrogen assimilation > nitrate assimilation
